RNA polymerase in Paraliobacillus zengyii X-1125

Genome GCF_003268595.1 (Bacilli); 10 of 16 orthologous groups present.

- RpoA, DNA-directed RNA polymerase, alpha subunit/40 kD subunit (COG0202): DM447_RS00995 (WP_112179323.1, 314 aa)
- RpoB, DNA-directed RNA polymerase, beta subunit/140 kD subunit (COG0085): DM447_RS00810 (WP_198663186.1, 1181 aa)
- RpoC, DNA-directed RNA polymerase, beta' subunit/160 kD subunit (COG0086): DM447_RS00815 (WP_112179261.1, 1205 aa)
- RpoD, DNA-directed RNA polymerase, sigma subunit (sigma70/sigma32) (COG0568): DM447_RS11445 (WP_112181337.1, 375 aa)
- RpoE, DNA-directed RNA polymerase specialized sigma subunit, sigma24 family (COG1595): DM447_RS00765 (WP_112179243.1, 219 aa), DM447_RS01135 (WP_112182609.1, 187 aa), DM447_RS01335 (WP_112179401.1, 190 aa), DM447_RS01555 (WP_157967396.1, 193 aa), DM447_RS06330 (WP_157967354.1, 180 aa), DM447_RS06630 (WP_112180461.1, 168 aa), DM447_RS08385 (WP_112180788.1, 498 aa), DM447_RS10290 (WP_112181140.1, 174 aa), DM447_RS10690 (WP_112181212.1, 174 aa), DM447_RS11150 (WP_112181287.1, 181 aa), DM447_RS15465 (WP_112182088.1, 172 aa)
- RpoE, DNA-directed RNA polymerase, delta subunit (COG3343): DM447_RS16165 (WP_112182221.1, 173 aa)
- RpoEps, DNA-dependent RNA polymerase auxiliary subunit epsilon (COG5503): DM447_RS07980 (WP_112180714.1, 69 aa)
- RpoN, DNA-directed RNA polymerase specialized sigma subunit, sigma54 homolog (COG1508): DM447_RS14075 (WP_112181820.1, 430 aa)
- RpoZ, DNA-directed RNA polymerase, subunit K/omega (COG1758): DM447_RS08420 (WP_112180795.1, 71 aa)
- FliA, DNA-directed RNA polymerase specialized sigma subunit (COG1191): DM447_RS02360 (WP_112179733.1, 263 aa), DM447_RS04260 (WP_112180042.1, 245 aa), DM447_RS08805 (WP_112180866.1, 252 aa), DM447_RS15120 (WP_157967334.1, 242 aa)
Not found in this genome: RpoF (COG1460), RPB5 (COG2012), RPB7 (COG1095), RPB9 (COG1594), RPB11 (COG1761), RPC10 (COG1996)
